Carbohydrate-active enzymes of one genome, by CAZy family (locus or protein name [GenBank protein]).
Glycoside Hydrolases (GH) in 19 proteins; GlycosylTransferases (GT) in 20 proteins; Carbohydrate Esterases (CE) in 2 proteins; Carbohydrate-Binding Modules (CBM) in 6 proteins

GH3 (1): BEN71_03540 [AXQ21220.1]
GH23 (7): BEN71_00165 [AXQ20601.1]; BEN71_00150 [AXQ20598.1]; BEN71_03220 [AXQ21167.1]; BEN71_05740 [AXQ21602.1]; BEN71_05755 [AXQ21605.1]; BEN71_10500 [AXQ22476.1]; BEN71_10225 [AXQ22428.1]
GH23+CBM50+CBM50+CBM50+CBM50+CBM50+CBM50+CBM50+CBM50 (1): BEN71_06450 [AXQ21724.1]
GH24 (4): BEN71_09935 [AXQ22374.1]; BEN71_10985 [AXQ24106.1]; BEN71_07095 [AXQ24071.1]; BEN71_10185 [AXQ24096.1]
GH25 (1): BEN71_01510 [AXQ24027.1]
GH103 (2): BEN71_06580 (MltB) [AXQ21750.1]; BEN71_18920 [AXQ23992.1]
GHnc (2): BEN71_06575 [AXQ21749.1]; BEN71_13320 (MltG) [AXQ22996.1]
GT2 (6): BEN71_14330 (PgaC) [AXQ23178.1]; BEN71_02240 [AXQ20982.1]; BEN71_02245 [AXQ20983.1]; BEN71_02250 [AXQ20984.1]; BEN71_02225 [AXQ20979.1]; BEN71_18440 [AXQ23910.1]
GT4 (2): BEN71_02260 [AXQ20986.1]; BEN71_16115 [AXQ23501.1]
GT19 (1): BEN71_09115 [AXQ24085.1]
GT25 (1): BEN71_03885 [AXQ21280.1]
GT28 (1): BEN71_01345 (MurG) [AXQ20823.1]
GT30 (1): BEN71_18185 [AXQ23869.1]
GT51 (3): BEN71_12935 (MrcB) [AXQ22922.1]; BEN71_17265 [AXQ23712.1]; BEN71_13910 (MtgA) [AXQ24125.1]
GT119 (3): BEN71_10770 (RodA) [AXQ22528.1]; BEN71_06585 (RodA) [AXQ21751.1]; BEN71_17575 (FtsW) [AXQ23767.1]
GT121 (1): BEN71_02280 [AXQ20990.1]
GT129 (1): BEN71_18435 [AXQ23909.1]
CE4+GH153 (1): BEN71_14335 (PgaB) [AXQ23179.1]
CE11 (1): BEN71_01375 [AXQ20829.1]
CBM50 (5): BEN71_04290 (LysM) [AXQ21356.1]; BEN71_08090 [AXQ22027.1]; BEN71_18060 [AXQ23844.1]; BEN71_17895 [AXQ23816.1]; BEN71_15630 [AXQ24143.1]

Name of this entry: Acinetobacter wuhouensis WCHA60.